Organism: Grimontia sedimenti. Proteins placed by automatic annotation (unreviewed entries).

Member: UDP-N-acetylmuramate dehydrogenase (EC 1.3.1.98). Genes: murB (G5S52_23285, A0A6M1RJW0)
  UDP-N-acetyl-alpha-D-muramate + NADP(+) = UDP-N-acetyl-3-O-(1-carboxyvinyl)-alpha-D-glucosamine + NADPH + H(+) [RHEA:12248]
Member: UDP-N-acetylmuramoyl-L-alanine--D-glutamate ligase (EC 6.3.2.9). Genes: murD (G5S52_11185, A0A6M1RFC2)
  UDP-N-acetyl-alpha-D-muramoyl-L-alanine + D-glutamate + ATP = UDP-N-acetyl-alpha-D-muramoyl-L-alanyl-D-glutamate + ADP + phosphate + H(+) [RHEA:16429]
Member: UDP-N-acetylglucosamine 1-carboxyvinyltransferase (EC 2.5.1.7). Genes: murA (G5S52_11310, A0A6M1R7X9)
  phosphoenolpyruvate + UDP-N-acetyl-alpha-D-glucosamine = UDP-N-acetyl-3-O-(1-carboxyvinyl)-alpha-D-glucosamine + phosphate [RHEA:18681]
Member: UDP-N-acetylmuramate--L-alanine ligase (EC 6.3.2.8). Genes: murC (G5S52_11170, A0A6M1RL01)
  UDP-N-acetyl-alpha-D-muramate + L-alanine + ATP = UDP-N-acetyl-alpha-D-muramoyl-L-alanine + ADP + phosphate + H(+) [RHEA:23372]
Member: peptidoglycan glycosyltransferase (EC 2.4.99.28). Genes: rodA (G5S52_12375, A0A6M1R7Q7), ftsW (G5S52_11180, A0A6M1RIY5), G5S52_16750 (A0A6M1RMA2), mrdB (G5S52_18575, A0A6M1RN63)
  [GlcNAc-(1->4)-Mur2Ac(oyl-L-Ala-gamma-D-Glu-L-Lys-D-Ala-D-Ala)](n)-di-trans,octa-cis-undecaprenyl diphosphate + beta-D-GlcNAc-(1->4)-Mur2Ac(oyl-L-Ala-gamma-D-Glu-L-Lys-D-Ala-D-Ala)-di-trans,octa-cis-undecaprenyl diphosphate = [GlcNAc-(1->4)-Mur2Ac(oyl-L-Ala-gamma-D-Glu-L-Lys-D-Ala-D-Ala)](n+1)-di-trans,octa-cis-undecaprenyl diphosphate + di-trans,octa-cis-undecaprenyl diphosphate + H(+) [RHEA:23708]
Member: UDP-N-acetylmuramoyl-tripeptide--D-alanyl-D-alanine ligase (EC 6.3.2.10). Genes: murF (G5S52_11195, A0A6M1RDA9)
  D-alanyl-D-alanine + UDP-N-acetyl-alpha-D-muramoyl-L-alanyl-gamma-D-glutamyl-meso-2,6-diaminopimelate + ATP = UDP-N-acetyl-alpha-D-muramoyl-L-alanyl-gamma-D-glutamyl-meso-2,6-diaminopimeloyl-D-alanyl-D-alanine + ADP + phosphate + H(+) [RHEA:28374]
Member: phospho-N-acetylmuramoyl-pentapeptide-transferase (EC 2.7.8.13). Genes: mraY (G5S52_11190, A0A6M1R7V8)
  UDP-N-acetyl-alpha-D-muramoyl-L-alanyl-gamma-D-glutamyl-meso-2,6-diaminopimeloyl-D-alanyl-D-alanine + di-trans,octa-cis-undecaprenyl phosphate = di-trans,octa-cis-undecaprenyl diphospho-N-acetyl-alpha-D-muramoyl-L-alanyl-D-glutamyl-meso-2,6-diaminopimeloyl-D-alanyl-D-alanine + UMP [RHEA:28386]
Member: undecaprenyldiphospho-muramoylpentapeptide beta-N-acetylglucosaminyltransferase (EC 2.4.1.227). Genes: murG (G5S52_11175, A0A6M1RD45)
  di-trans,octa-cis-undecaprenyl diphospho-N-acetyl-alpha-D-muramoyl-L-alanyl-D-glutamyl-meso-2,6-diaminopimeloyl-D-alanyl-D-alanine + UDP-N-acetyl-alpha-D-glucosamine = di-trans,octa-cis-undecaprenyl diphospho-[N-acetyl-alpha-D-glucosaminyl-(1->4)]-N-acetyl-alpha-D-muramoyl-L-alanyl-D-glutamyl-meso-2,6-diaminopimeloyl-D-alanyl-D-alanine + UDP + H(+) [RHEA:31227]
Other members. Genes: G5S52_00395 (A0A6M1R1L1), ftsI (G5S52_11205, A0A6M1R741), G5S52_18585 (A0A6M1RBI5), G5S52_01685 (A0A6M1RFQ4), mrdA (G5S52_18570, A0A6M1RGU3), G5S52_06635 (A0A6M1RIG8), murJ (G5S52_17960, A0A6M1RMV9)

Pathway: peptidoglycan biosynthesis (cell wall biogenesis) in Grimontia sedimenti.
